Pathway: Carbon fixation pathways in prokaryotes - Xenorhabdus griffiniae
KEGG pathway xgr00720
Organism: Xenorhabdus griffiniae (Prokaryotes > Bacteria > Enterobacteria > Xenorhabdus)
Genes are placed on KEGG's reference pathway by orthology. The organism may not use every step.
Only part of this genome's gene assignments is listed here.
Class: Metabolism > Energy metabolism

Carbon fixation is an important pathway for autotrophs living in various environments. Plants and cyanobacteria fix CO2 as organic compounds using solar energy mainly by the reductive pentose phosphate cycle (also called Calvin cycle, Calvin-Benson cycle, or Calvin-Benson-Bassham cycle). There are, at least, five additional carbon fixation pathways known to exist in autotrophic bacteria and archaea, which differ in reducing compounds, energy source, and oxygen sensitivity of enzymes. (i) The reductive citric acid cycle (Arnon-Buchanan cycle) is found in microaerophiles and anaerobes, such as green sulfur bacteria. In one complete turn of this cycle, four molecules of CO2 are fixed by the enzymes that are sensitive to oxygen, resulting in the production of one molecule of oxaloacetate, which is itself an intermediate of the cycle. (ii) The reductive acetyl-CoA pathway (Wood-Ljungdahl pathway) is found in strictly anaerobic bacteria and archaea (Proteobacteria, Planctomycetes, Spirochaetes, and Euryarchaeota), some of which are methane-forming. A bifunctional enzyme, carbon monoxide dehydrogenase/acetyl-CoA synthase, catalyzes the reactions from CO2 to CO and from CO2 to a methyl group, and then to generate acetyl-CoA. (iii) The 3-hydroxypropionate bicycle is found in some green non-sulphur bacteria of the family Chloroflexaceae. In one complete turn of this bicycle, three molecules of bicarbonate are converted into one molecule of pyruvate. In addition, this bicycle provides the secondary benefit of useful intermediates for biosynthesis: acetyl-CoA, glyoxylate, and succinyl-CoA. (iv) The hydroxypropionate-hydroxybutyrate cycle is found in aerobic Crenarchaeota, Acidianus, Metallosphaera, and Sulfolobales. Some of the intermediates and the carboxylation reactions are the same as in the 3-hydroxypropionate bicycle. One complete turn of this cycle generates two molecules of acetyl-CoA, one of which is reutilized in the the cycle and the other is removed for cell material biosynthesis. (v) The dicarboxylate-hydroxybutyrate cycle was named after its intermediates: succinate (a kind of dicarboxylate) and hydroxybutyrate. This cycle has been found only in Ignicoccus hospitals, a strictly anaerobic hyperthermophilic archaea. Recent genome study suggests that this cycle may exist in Desulfurococcales (to which Ignicoccus belongs) and Thermoproteales (a taxon close to the origin of archaea). The first half of the cycle, from acetyl-CoA to succinate-CoA, corresponds to the reductive citric acid cycle and the latter half of the cycle, from succinate-CoA to two molecules of acetyl-CoA, corresponds to the hydroxypropionate-hydroxybutyrate cycle.

## Phosphate acetyltransferase-acetate kinase pathway, acetyl-CoA => acetate (module M00579, complete in this genome)
Step 1: Acetyl-CoA <=> Acetyl phosphate. Acetyl-CoA + Orthophosphate <=> CoA + Acetyl phosphate (R00230, EC 2.3.1.8). Catalysed by phosphate acetyltransferase: pta (QL128_07080).
Step 2: Acetyl phosphate <=> Acetate. ATP + Acetate <=> ADP + Acetyl phosphate (R00315, EC 2.7.2.1). Catalysed by acetate kinase: ackA (QL128_07085).

## Reductive citrate cycle (Arnon-Buchanan cycle) (module M00173, partly present)
Step 1: Acetyl-CoA => Pyruvate. Reaction R01196 or R10866.
Step 2: Pyruvate => Phosphoenolpyruvate. ATP + Pyruvate + H2O <=> AMP + Phosphoenolpyruvate + Orthophosphate (R00199, EC 2.7.9.2). Catalysed by pyruvate, water dikinase: ppsA (QL128_09340).
Step 3: Phosphoenolpyruvate => Oxaloacetate. Orthophosphate + Oxaloacetate <=> H2O + Phosphoenolpyruvate + CO2 (R00345, EC 4.1.1.31). Catalysed by phosphoenolpyruvate carboxylase: ppc (QL128_20285).
Step 4: Oxaloacetate => (S)-Malate. (S)-Malate + NAD+ <=> Oxaloacetate + NADH + H+ (R00342, EC 1.1.1.37). Catalysed by malate dehydrogenase: mdh (QL128_19215).
Step 5: (S)-Malate <=> Fumarate. (S)-Malate <=> Fumarate + H2O (R01082, EC 4.2.1.2). Catalysed by fumarate hydratase, class II: fumC (QL128_10095).
Step 6: Fumarate <=> Succinate. Quinone + Succinate <=> Hydroquinone + Fumarate (R02164, EC 1.3.5.1). Catalysed by succinate dehydrogenase flavoprotein subunit: sdhA (QL128_13380); succinate dehydrogenase iron-sulfur subunit: QL128_13375; succinate dehydrogenase cytochrome b subunit: sdhC (QL128_13390); succinate dehydrogenase membrane anchor subunit: sdhD (QL128_13385); succinate dehydrogenase flavoprotein subunit: frdA (QL128_01920); succinate dehydrogenase iron-sulfur subunit: QL128_01915; succinate dehydrogenase subunit C: frdC (QL128_01910); succinate dehydrogenase subunit D: frdD (QL128_01905).
Step 7: Succinate => Succinyl-CoA. ATP + Succinate + CoA <=> ADP + Orthophosphate + Succinyl-CoA (R00405, EC 6.2.1.5). Catalysed by succinyl-CoA synthetase alpha subunit: sucD (QL128_13355); succinyl-CoA synthetase beta subunit: sucC (QL128_13360).
Step 8: Succinyl-CoA => 2-Oxoglutarate. Reaction R01197.
Step 9: 2-Oxoglutarate => Isocitrate. Isocitrate + NADP+ <=> 2-Oxoglutarate + CO2 + NADPH + H+ (R00267, EC 1.1.1.42). Catalysed by isocitrate dehydrogenase: icd (QL128_07785).
Step 10: Isocitrate => cis-Aconitate. Isocitrate <=> cis-Aconitate + H2O (R01900, EC 4.2.1.3). Catalysed by aconitate hydratase: acnA (QL128_09990); aconitate hydratase 2 / 2-methylisocitrate dehydratase: acnB (QL128_04555).
Step 11: cis-Aconitate => Citrate. Citrate <=> cis-Aconitate + H2O (R01325, EC 4.2.1.3). Catalysed by aconitate hydratase: acnA; aconitate hydratase 2 / 2-methylisocitrate dehydratase: acnB.
Step 12: Citrate => (3S)-Citryl-CoA. Reaction R01322.
Step 13: (3S)-Citryl-CoA => Oxaloacetate + Acetyl-CoA. Reaction R00354.

## Further reactions
Acetyl-CoA => Malonyl-CoA. ATP + Acetyl-CoA + HCO3- <=> ADP + Orthophosphate + Malonyl-CoA (R00742, EC 6.4.1.2). Catalysed by acetyl-CoA carboxylase, biotin carboxylase subunit: accC (QL128_02225); acetyl-CoA carboxylase carboxyl transferase subunit alpha: accA (QL128_03260); acetyl-CoA carboxylase carboxyl transferase subunit beta: accD (QL128_06945); acetyl-CoA carboxylase biotin carboxyl carrier protein: accB (QL128_02230).
10-Formyltetrahydrofolate => 5,10-Methenyltetrahydrofolate. 5,10-Methenyltetrahydrofolate + H2O <=> 10-Formyltetrahydrofolate + H+ (R01655, EC 3.5.4.9). Catalysed by methylenetetrahydrofolate dehydrogenase (NADP+) / methenyltetrahydrofolate cyclohydrolase: folD (QL128_16400).
5,10-Methenyltetrahydrofolate => 5,10-Methylenetetrahydrofolate. 5,10-Methylenetetrahydrofolate + NADP+ <=> 5,10-Methenyltetrahydrofolate + NADPH (R01220, EC 1.5.1.5). Catalysed by methylenetetrahydrofolate dehydrogenase (NADP+) / methenyltetrahydrofolate cyclohydrolase: folD.
5,10-Methylenetetrahydrofolate => 5-Methyltetrahydrofolate. 5-Methyltetrahydrofolate + NAD+ <=> 5,10-Methylenetetrahydrofolate + NADH + H+ (R07168, EC 1.5.1.54). Catalysed by methylenetetrahydrofolate reductase (NADH): metF (QL128_20280).
Acetate => Acetyl-CoA. ATP + Acetate + CoA <=> AMP + Diphosphate + Acetyl-CoA (R00235, EC 6.2.1.1). Catalysed by acetyl-CoA synthetase: acs (QL128_00225).

## Modules complete in this genome
Phosphate acetyltransferase-acetate kinase pathway, acetyl-CoA => acetate (M00579)
